L-serine biosynthesis in Photobacterium proteolyticum

Class: Amino-acid biosynthesis. Proteins placed by automatic annotation (unreviewed entries).

Sub-pathway: L-serine from 3-phospho-D-glycerate
Step 1 of 3: phosphoglycerate dehydrogenase (EC 1.1.1.95); 2-oxoglutarate reductase (EC 1.1.1.399). Genes: BIT28_28350 (A0A1Q9GTW5)
  (2R)-3-phosphoglycerate + NAD(+) = 3-phosphooxypyruvate + NADH + H(+) [RHEA:12641]
  (R)-2-hydroxyglutarate + NAD(+) = 2-oxoglutarate + NADH + H(+) [RHEA:49612]
Step 2 of 3: phosphoserine transaminase (EC 2.6.1.52). Genes: serC (BIT28_22285, A0A1Q9GGA4)
  O-phospho-L-serine + 2-oxoglutarate = 3-phosphooxypyruvate + L-glutamate [RHEA:14329]
  4-(phosphooxy)-L-threonine + 2-oxoglutarate = (R)-3-hydroxy-2-oxo-4-phosphooxybutanoate + L-glutamate [RHEA:16573]
Step 3 of 3: phosphoserine phosphatase (EC 3.1.3.3). Genes: BIT28_01100 (A0A1Q9GXE0)
  O-phospho-D-serine + H2O = D-serine + phosphate [RHEA:24873]
  O-phospho-L-serine + H2O = L-serine + phosphate [RHEA:21208]
